Tetrahydrofolate biosynthesis in Nitrosomonas aestuarii

Class: Cofactor biosynthesis. Proteins placed by automatic annotation (unreviewed entries).

Sub-pathway: 7,8-dihydrofolate from 2-amino-4-hydroxy-6-hydroxymethyl-7,8-dihydropteridine diphosphate and 4-aminobenzoate
Step 1 of 2: dihydropteroate synthase (EC 2.5.1.15). Genes: SAMN05216302_10194 (A0A1I4D7P9)
  (7,8-dihydropterin-6-yl)methyl diphosphate + 4-aminobenzoate = 7,8-dihydropteroate + diphosphate [RHEA:19949]
Step 2 of 2: tetrahydrofolate synthase (EC 6.3.2.17); dihydrofolate synthase (EC 6.3.2.12). Genes: SAMN05216302_100437 (A0A1I3YKD0)
  (6S)-5,6,7,8-tetrahydrofolyl-(gamma-L-Glu)(n) + L-glutamate + ATP = (6S)-5,6,7,8-tetrahydrofolyl-(gamma-L-Glu)(n+1) + ADP + phosphate + H(+) [RHEA:10580]
  7,8-dihydropteroate + L-glutamate + ATP = 7,8-dihydrofolate + ADP + phosphate + H(+) [RHEA:23584]
  (6R)-5,10-methylenetetrahydrofolyl-(gamma-L-Glu)(n) + L-glutamate + ATP = (6R)-5,10-methylenetetrahydrofolyl-(gamma-L-Glu)(n+1) + ADP + phosphate + H(+) [RHEA:51912]
  10-formyltetrahydrofolyl-(gamma-L-Glu)(n) + L-glutamate + ATP = 10-formyltetrahydrofolyl-(gamma-L-Glu)(n+1) + ADP + phosphate + H(+) [RHEA:51904]

Sub-pathway: 5,6,7,8-tetrahydrofolate from 7,8-dihydrofolate
Step 1 of 1: dihydrofolate reductase (EC 1.5.1.3). Genes: SAMN05216302_102330 (A0A1I4DW56)
  (6S)-5,6,7,8-tetrahydrofolate + NADP(+) = 7,8-dihydrofolate + NADPH + H(+) [RHEA:15009]

Not placed at a step:
Other members. Genes: SAMN05216302_100198 (A0A1I3X324), SAMN05216302_1001201 (A0A1I3XAL7)
